Protein sumoylation in Malassezia globosa CBS 7966

Class: Protein modification. Proteins placed by automatic annotation (unreviewed entries).

Other members. Genes: MGL_0065 (A8PRJ2), MGL_2623 (A8Q4S3), MGL_3448 (A8Q9B1)
